Glycine biosynthesis in Marinobacter zhejiangensis

Class: Amino-acid biosynthesis. Proteins placed by automatic annotation (unreviewed entries).

Sub-pathway: glycine from L-serine
Step 1 of 1: glycine hydroxymethyltransferase (EC 2.1.2.1). Genes: glyA (SAMN04487963_0586, A0A1I4LP16), glyA (SAMN04487963_3094, A0A1I4S9S9)
  (6R)-5,10-methylene-5,6,7,8-tetrahydrofolate + glycine + H2O = (6S)-5,6,7,8-tetrahydrofolate + L-serine [RHEA:15481]
